One subsystem of Chlorella Ohadii GEM (fayazsoleymani/c_ohadii_GEM), a genome-scale metabolic model of Chlorella ohadii: 6 reactions and 11 genes.
The model file names no subsystems; reactions are grouped by the subsystem or pathway that their identifiers have in BiGG, VMH, KEGG or MetaCyc, so a group may be only a fragment of its pathway.

1. 3beta-hydroxy sterol glucosyltransferase, EC 2.4.1.173
   UDP-alpha-D-glucose [cytoplasm] + Sterols [cytoplasm] + 9.04953e-05 prot_KAI7837673.1 [0] -> Sterol-3-beta-D-glucosides [cytoplasm] + UDP [cytoplasm] + H+ [cytoplasm]
   Genes: KAI7841768.1
   KEGG R02113

2. histidinol phosphate phosphatase;histidinol-phosphatase;L-histidinol-phosphate phosphatase, EC 3.1.3.15
   H2O + L-histidinol phosphate -> phosphate + histidinol  (chloroplast)
   Genes: KAI7844648.1
   KEGG R03013

3. capsorubin synthase, EC 5.3.99.8
   violaxanthin [cytoplasm] + 0.000145701 prot_KAI7840072.1 [0] -> capsorubin [cytoplasm]
   Genes: KAI7844238.1
   KEGG R07320

4. very-long-chain 3-oxoacyl-CoA reductase_peroxisome, EC 1.1.1.330
   H+ + NADPH + Very-Long-Chain-oxoacyl-CoAs -> NADP+ + Very-Long-Chain-3-Hydroxyacyl-CoAs  (peroxisome)
   Genes: KAI7845568.1 or KAI7841591.1 or KAI7844061.1 or KAI7845572.1
   KEGG R01779

5. alpha-1,3-mannosyl-glycoprotein 2-beta-N-acetylglucosaminyltransferase_mitochondrion, EC 2.4.1.101
   Mannosyl5-N-Glycans + UDP-N-acetyl-alpha-D-glucosamine -> H+ + UDP + Mannosyl5-N-acetyl-glucosamine2-R  (mitochondrion)
   Genes: KAI7838891.1 or KAI7840199.1

6. UDP phosphatase_mitochondrion, EC 3.6.1.6
   H2O + UDP -> H+ + phosphate + UMP  (mitochondrion)
   Genes: KAI7836039.1 or KAI7844404.1
   KEGG R00155

Genes: KAI7841768.1, KAI7844648.1, KAI7844238.1, KAI7845568.1, KAI7841591.1, KAI7844061.1, KAI7845572.1, KAI7838891.1, KAI7840199.1, KAI7836039.1, KAI7844404.1

Subsystem: phenylpropanoid biosynthesis